A KEGG organism pathway
Organism: Anaeromicropila herbilytica (Prokaryotes > Bacteria > Clostridia > Anaeromicropila)
Genes are placed on KEGG's reference pathway by orthology. The organism may not use every step.

Reactions
FMN => Reduced FMN. Reduced FMN + NAD+ <=> FMN + NADH + H+ (R05705, EC 1.5.1.39). Catalysed by FMN reductase [NAD(P)H]: bsdtb5_02480.
FMN => Reduced FMN. Reduced FMN + NADP+ <=> FMN + NADPH + H+ (R05706, EC 1.5.1.39). Catalysed by FMN reductase [NAD(P)H]: bsdtb5_02480.
Dimethylallyl diphosphate => Dimethylallyl phosphate. Dimethylallyl diphosphate + H2O <=> Dimethylallyl phosphate + Orthophosphate (R12896, EC 3.6.1.-). Catalysed by ADP-ribose diphosphatase: bsdtb5_27030.
Prenol => Dimethylallyl phosphate. Prenol + ATP <=> Dimethylallyl phosphate + ADP (R12897, EC 2.7.1.-). Catalysed by hydroxyethylthiazole kinase: thiM (bsdtb5_15080).

The pathway described above: Riboflavin metabolism - Anaeromicropila herbilytica
KEGG pathway ahb00740
Class: Metabolism > Metabolism of cofactors and vitamins
